Organism: Spirobacillus cienkowskii. Proteins placed by automatic annotation (unreviewed entries).

Other members. Genes: folK (DCC88_10520, A0A369KRP0), DCC88_01475 (A0A369L101)

Pathway: tetrahydrofolate biosynthesis (cofactor biosynthesis) in Spirobacillus cienkowskii.
